Glycolate biosynthesis in Rhizobium sophoriradicis

Class: Organic acid metabolism. Proteins placed by automatic annotation (unreviewed entries).

Sub-pathway: glycolate from 2-phosphoglycolate
Step 1 of 1: phosphoglycolate phosphatase (EC 3.1.3.18). Genes: gph (CPT34_00685, A0A2A5L0J8)
  2-phosphoglycolate + H2O = glycolate + phosphate [RHEA:14369]
